Pathway: Thiamine metabolism - Yersinia similis
KEGG pathway ysi00730
Organism: Yersinia similis (Prokaryotes > Bacteria > Enterobacteria > Yersinia)
The steps and any description are KEGG's general ones. This genome's genes are matched to them by orthology.
Class: Metabolism > Metabolism of cofactors and vitamins

Thiamine biosynthesis, prokaryotes, AIR (+ DXP/tyrosine) => TMP/TPP (module M00127, complete in this genome)
(1) Sulfur-carrier protein => Adenylyl-[sulfur-carrier protein]. Sulfur-carrier protein + ATP <=> Adenylyl-[sulfur-carrier protein] + Diphosphate (R07459, EC 2.7.7.73). Catalysed by sulfur carrier protein ThiS adenylyltransferase: BF17_09535.
(2) Adenylyl-[sulfur-carrier protein] => Thiocarboxy-[sulfur-carrier protein]. [Enzyme]-S-sulfanylcysteine + Adenylyl-[sulfur-carrier protein] + Reduced acceptor <=> AMP + Thiocarboxy-[sulfur-carrier protein] + [Enzyme]-cysteine + Acceptor (R07461, EC 2.8.1.4). Catalysed by tRNA uracil 4-sulfurtransferase: BF17_13120.
(3) New starting compound: L-Tyrosine => Iminoglycine. L-Tyrosine + S-Adenosyl-L-methionine + Reduced acceptor <=> Iminoglycine + 4-Cresol + 5'-Deoxyadenosine + L-Methionine + Acceptor (R10246, EC 4.1.99.19). Catalysed by 2-iminoacetate synthase: thiH (BF17_09520).
(4) 1-Deoxy-D-xylulose 5-phosphate + Iminoglycine + Thiocarboxy-[sulfur-carrier protein] => 2-[(2R,5Z)-2-Carboxy-4-methylthiazol-5(2H)-ylidene]ethyl phosphate. 1-Deoxy-D-xylulose 5-phosphate + Iminoglycine + Thiocarboxy-[sulfur-carrier protein] <=> 2-[(2R,5Z)-2-Carboxy-4-methylthiazol-5(2H)-ylidene]ethyl phosphate + Sulfur-carrier protein + 2 H2O (R10247, EC 2.8.1.10). Catalysed by thiazole synthase: BF17_09525.
(5) 2-[(2R,5Z)-2-Carboxy-4-methylthiazol-5(2H)-ylidene]ethyl phosphate => 2-(2-Carboxy-4-methylthiazol-5-yl)ethyl phosphate. Reaction R09977. No gene is listed for this step.
(6) New starting compound: Aminoimidazole ribotide => 4-Amino-2-methyl-5-(phosphooxymethyl)pyrimidine. Aminoimidazole ribotide + S-Adenosyl-L-methionine <=> 4-Amino-2-methyl-5-(phosphooxymethyl)pyrimidine + 5'-Deoxyadenosine + L-Methionine + Formate + CO (R03472, EC 4.1.99.17). Catalysed by phosphomethylpyrimidine synthase: BF17_09545.
(7) 4-Amino-2-methyl-5-(phosphooxymethyl)pyrimidine => 4-Amino-5-hydroxymethyl-2-methylpyrimidine diphosphate. ATP + 4-Amino-2-methyl-5-(phosphooxymethyl)pyrimidine <=> ADP + 4-Amino-5-hydroxymethyl-2-methylpyrimidine diphosphate (R04509, EC 2.7.4.7). Catalysed by hydroxymethylpyrimidine/phosphomethylpyrimidine kinase: BF17_00485.
(8) 4-Amino-5-hydroxymethyl-2-methylpyrimidine diphosphate + 2-(2-Carboxy-4-methylthiazol-5-yl)ethyl phosphate => Thiamin monophosphate. 4-Amino-5-hydroxymethyl-2-methylpyrimidine diphosphate + 2-(2-Carboxy-4-methylthiazol-5-yl)ethyl phosphate <=> Thiamin monophosphate + Diphosphate + CO2 (R10712, EC 2.5.1.3). Catalysed by thiamine-phosphate pyrophosphorylase: BF17_09540.
(9) Thiamin monophosphate => Thiamin diphosphate. ATP + Thiamin monophosphate <=> ADP + Thiamin diphosphate (R00617, EC 2.7.4.16). Catalysed by thiamine-monophosphate kinase: BF17_13095.

Thiamine salvage pathway, HMP/HET => TMP (module M00899, partly present)
(1) 5-(2-Hydroxyethyl)-4-methylthiazole => 4-Methyl-5-(2-phosphooxyethyl)thiazole. Reaction R04448. No gene is listed for this step.
(2) New starting compound: 4-Amino-5-hydroxymethyl-2-methylpyrimidine => 4-Amino-2-methyl-5-(phosphooxymethyl)pyrimidine. ATP + 4-Amino-5-hydroxymethyl-2-methylpyrimidine <=> ADP + 4-Amino-2-methyl-5-(phosphooxymethyl)pyrimidine (R03471, EC 2.7.1.49). Catalysed by hydroxymethylpyrimidine/phosphomethylpyrimidine kinase: BF17_00485.
(3) 4-Amino-2-methyl-5-(phosphooxymethyl)pyrimidine => 4-Amino-5-hydroxymethyl-2-methylpyrimidine diphosphate. Reaction R04509 (BF17_00485), as in step 7 of module M00127.
(4) 4-Amino-5-hydroxymethyl-2-methylpyrimidine diphosphate + 4-Methyl-5-(2-phosphooxyethyl)thiazole => Thiamin monophosphate. 4-Amino-5-hydroxymethyl-2-methylpyrimidine diphosphate + 4-Methyl-5-(2-phosphooxyethyl)thiazole <=> Diphosphate + Thiamin monophosphate (R03223, EC 2.5.1.3). Catalysed by thiamine-phosphate pyrophosphorylase: BF17_09540.

Further reactions
- Thiamin monophosphate => Thiamine. Thiamin monophosphate + H2O <=> Thiamine + Orthophosphate (R02135, EC 3.1.3.1, 3.1.3.100). Catalysed by alkaline phosphatase: BF17_20170; ribosome biogenesis GTPase / thiamine phosphate phosphatase: BF17_10285.
- Thiamin diphosphate => Thiamin monophosphate. Thiamin diphosphate + H2O <=> Thiamin monophosphate + Orthophosphate (R00615, EC 3.6.1.-). Catalysed by ribosome biogenesis GTPase / thiamine phosphate phosphatase: BF17_10285.
- Thiamin diphosphate => Thiamin triphosphate. Thiamin diphosphate + ADP <=> Thiamin triphosphate + AMP (R11319, EC 2.7.4.3). Catalysed by adenylate kinase: adk (BF17_13385).
- Thiamine => Thiamin monophosphate. ATP + Thiamine <=> ADP + Thiamin monophosphate (R02134, EC 2.7.1.89). Catalysed by thiamine kinase: BF17_21680.
- D-Glyceraldehyde 3-phosphate + Pyruvate => 1-Deoxy-D-xylulose 5-phosphate. Pyruvate + D-Glyceraldehyde 3-phosphate <=> 1-Deoxy-D-xylulose 5-phosphate + CO2 (R05636, EC 2.2.1.7). Catalysed by 1-deoxy-D-xylulose-5-phosphate synthase: BF17_13105.
- [Enzyme]-cysteine + L-Cysteine => [Enzyme]-S-sulfanylcysteine. [Enzyme]-cysteine + L-Cysteine <=> [Enzyme]-S-sulfanylcysteine + L-Alanine (R07460, EC 2.8.1.7). Catalysed by cysteine desulfurase: BF17_00670, BF17_19370.

Modules complete in this genome
- Thiamine biosynthesis, prokaryotes, AIR (+ DXP/tyrosine) => TMP/TPP (M00127)
